A KEGG organism pathway
Organism: Affinundibacterium cyanobacteriorum (Prokaryotes > Bacteria > Betaproteobacteria > Affinundibacterium)
The steps and any description are KEGG's general ones. This genome's genes are matched to them by orthology.
Only part of this genome's gene assignments is listed here.

## Reaction sequence 1 (genes listed for only part of it)
1) L-Tyrosine <=> 3-(4-Hydroxyphenyl)pyruvate. L-Tyrosine + 2-Oxoglutarate <=> 3-(4-Hydroxyphenyl)pyruvate + L-Glutamate (R00734, EC 2.6.1.9). Catalysed by histidinol-phosphate aminotransferase: hisC (RF679_16695).
2) 3-(4-Hydroxyphenyl)pyruvate => Homogentisate. Reaction R02521.
3) Homogentisate => 4-Maleylacetoacetate. Homogentisate + Oxygen <=> 4-Maleylacetoacetate (R02519, EC 1.13.11.5). Catalysed by homogentisate 1,2-dioxygenase: hmgA (RF679_02445).
4) 4-Maleylacetoacetate <=> 4-Fumarylacetoacetate (R03181, EC 5.2.1.2). Catalysed by maleylacetoacetate isomerase: maiA (RF679_06800).
5) 4-Fumarylacetoacetate => Acetoacetate + Fumarate. Acetoacetate + Fumarate <=> 4-Fumarylacetoacetate + H2O (R01364, EC 3.7.1.2). Catalysed by fumarylacetoacetase: fahA (RF679_02440).

## Further reactions
  3,4-Dihydroxy-L-phenylalanine => Dopamine. 3,4-Dihydroxy-L-phenylalanine <=> Dopamine + CO2 (R02080, EC 4.1.1.28). Catalysed by aromatic-L-amino-acid/L-tryptophan decarboxylase: RF679_06490.
  L-Tyrosine => Tyramine. L-Tyrosine <=> Tyramine + CO2 (R00736, EC 4.1.1.28). Catalysed by aromatic-L-amino-acid/L-tryptophan decarboxylase: RF679_06490.
  Succinate semialdehyde => Succinate. Succinate semialdehyde + NAD+ + H2O <=> Succinate + NADH + H+ (R00713, EC 1.2.1.16). Catalysed by succinate-semialdehyde dehydrogenase / glutarate-semialdehyde dehydrogenase: RF679_12240.
  Succinate semialdehyde => Succinate. Succinate semialdehyde + NADP+ + H2O <=> Succinate + NADPH + H+ (R00714, EC 1.2.1.16, 1.2.1.79). Catalysed by succinate-semialdehyde dehydrogenase / glutarate-semialdehyde dehydrogenase: RF679_12240.

This pathway is Tyrosine metabolism - Affinundibacterium cyanobacteriorum.
KEGG pathway ucy00350
Class: Metabolism > Amino acid metabolism
